Pathway: Caprolactam degradation - Legionella hackeliae
KEGG pathway lha00930
Organism: Legionella hackeliae (Prokaryotes > Bacteria > other Gammaproteobacteria > Legionella)
The steps and any description are KEGG's general ones. This genome's genes are matched to them by orthology.
Class: Metabolism > Xenobiotics biodegradation and metabolism

[Reactions]
* 5-Carboxy-2-pentenoyl-CoA => (3S)-3-Hydroxyadipyl-CoA. 5-Carboxy-2-pentenoyl-CoA + H2O <=> (3S)-3-Hydroxyadipyl-CoA (R06942, EC 4.2.1.17). Catalysed by 3-hydroxyacyl-CoA dehydrogenase / enoyl-CoA hydratase / 3-hydroxybutyryl-CoA epimerase: yfcX (LHA_1544).
* (3S)-3-Hydroxyadipyl-CoA => 3-Oxoadipyl-CoA. (3S)-3-Hydroxyadipyl-CoA + NAD+ <=> 3-Oxoadipyl-CoA + NADH + H+ (R06941, EC 1.1.1.35). Catalysed by 3-hydroxyacyl-CoA dehydrogenase / enoyl-CoA hydratase / 3-hydroxybutyryl-CoA epimerase: yfcX.
* Cyclohexane => Cyclohexanol. Cyclohexane + Oxygen + NADH + H+ <=> Cyclohexanol + NAD+ + H2O (R06945, EC 1.14.15.3). Catalysed by alkane 1-monooxygenase: alkB (LHA_3251).
